Organism: Tripterygium wilfordii
Source: MapMan bin assignment (PLAZA 5.0)

Genes assigned to this bin (1):
- TWI53G1478

MapMan bin: RNA biosynthesis > RNA polymerase II-dependent transcription > transcription elongation > ELONGATOR transcription elongation complex > component ELP5
Identifier: 15.3.5.2.5
Parent bin: RNA biosynthesis > RNA polymerase II-dependent transcription > transcription elongation > ELONGATOR transcription elongation complex
